A KEGG organism pathway
Organism: Bacteroides nordii (Prokaryotes > Bacteria > Bacteroidota > Bacteroides)
The steps and any description are KEGG's general ones. This genome's genes are matched to them by orthology.

[Reactions]
- L-Tyrosine <=> 3-(4-Hydroxyphenyl)pyruvate. L-Tyrosine + 2-Oxoglutarate <=> 3-(4-Hydroxyphenyl)pyruvate + L-Glutamate (R00734, EC 2.6.1.1, 2.6.1.9). Catalysed by aspartate aminotransferase: K8P02_10950, K8P02_21475; histidinol-phosphate aminotransferase: hisC (K8P02_04390).

This pathway is Tyrosine metabolism - Bacteroides nordii.
KEGG pathway bno00350
Class: Metabolism > Amino acid metabolism
